Organism: Wolinella succinogenes DSM 1740, genome GCF_000196135.1 (Campylobacterota); 4 of 7 orthologous groups of one pathway present.

- Dcd, dCTP deaminase (COG0717; EC 3.5.4.13): WS_RS05145 (WP_011138962.1, 186 aa)
  dCTP + H2O + H(+) = dUTP + NH4(+)
- Dut, dUTP pyrophosphatase (dUTPase) (COG0756; EC 3.6.1.23): WS_RS03840 (WP_041572044.1, 143 aa)
  dUTP + H2O = dUMP + diphosphate + H(+)
- ThyX, Thymidylate synthase, FAD-dependent (COG1351; EC 2.1.1.148): WS_RS10495 (WP_011139998.1, 204 aa)
  dUMP + (6R)-5,10-methylene-5,6,7,8-tetrahydrofolate + NADPH + H(+) = dTMP + (6S)-5,6,7,8-tetrahydrofolate + NADP(+)
- Tmk, Thymidylate kinase (COG0125; EC 2.7.4.9): WS_RS02995 (WP_011138544.1, 190 aa)
  dTMP + ATP = dTDP + ADP
Not found in this genome: NrdD (COG1328), Dut2 (COG4508), ThyA (COG0207)

Pathway or system: Thymidylate biosynthesis.
